A KEGG organism pathway
Organism: Flavobacterium oreochromis (Prokaryotes > Bacteria > Bacteroidota > Flavobacterium)
Genes are placed on KEGG's reference pathway by orthology. The organism may not use every step.

Genes:
  JJC03_12545: D-alanine--D-alanine ligase [K01921; EC 6.3.2.4]
  murF (JJC03_08075): UDP-N-acetylmuramoyl-tripeptide--D-alanyl-D-alanine ligase [K01929; EC 6.3.2.10]
  JJC03_01855: phospho-N-acetylmuramoyl-pentapeptide-transferase [K01000; EC 2.7.8.13]

This pathway is Vancomycin resistance - Flavobacterium oreochromis.
KEGG pathway foe01502
Class: Human Diseases > Drug resistance: antimicrobial
